Pseudomonas_veronii_1YdBTEX2_SEED_model (auz107/DS_Lab): genome-scale metabolic model of Pseudomonas veronii 1YdBTEX2
File Pseudomonas_veronii.13.xml in the GitHub repository auz107/DS_Lab.

The model has 1448 reactions, 1404 metabolites and 1256 genes. Metabolites by compartment: cytosol_0 1128, extracellular_0 276.
The model file names no subsystems; reactions are grouped by the subsystem or pathway that their identifiers have in BiGG, VMH, KEGG or MetaCyc, so a group may be only a fragment of its pathway.

Subsystems (reactions, genes):
- Reactions with no subsystem: 365, 314
- Transport: 169, 276
- Exchange and demand reactions: 139, 0
- Purine metabolism: 67, 55
- Pyrimidine metabolism: 46, 44
- Porphyrin and chlorophyll metabolism: 43, 34
- Arginine and proline metabolism: 36, 51
- Glycine, serine and threonine metabolism: 26, 50
- Fatty acid biosynthesis: 24, 21
- Valine, leucine and isoleucine degradation: 23, 29
- Pentose phosphate pathway: 21, 26
- Phenylalanine, tyrosine and tryptophan biosynthesis: 20, 27
- Glycolysis / Gluconeogenesis: 19, 39
- Lipopolysaccharide biosynthesis: 18, 15
- Phenylalanine metabolism: 18, 29
- Fatty acid elongation: 18, 14
- Alanine, aspartate and glutamate metabolism: 17, 35
- Histidine metabolism: 16, 26
- Cysteine and methionine metabolism: 15, 22
- Glyoxylate and dicarboxylate metabolism: 14, 18
- Folate biosynthesis: 13, 12
- Ubiquinone and other terpenoid-quinone biosynthesis: 13, 12
- Nicotinate and nicotinamide metabolism: 13, 17
- Citrate cycle (TCA cycle): 12, 14
- Vitamin B6 metabolism: 12, 9
- Terpenoid backbone biosynthesis: 12, 8
- Amino sugar and nucleotide sugar metabolism: 11, 14
- Lysine degradation: 11, 14
- Valine, leucine and isoleucine biosynthesis: 11, 9
- Pyruvate metabolism: 11, 15
- Pantothenate and CoA biosynthesis: 11, 12
- Benzoate degradation: 9, 19
- Propanoate metabolism: 9, 10
- Riboflavin metabolism: 9, 7
- Lysine biosynthesis: 9, 9
- Streptomycin biosynthesis: 7, 12
- Thiamine metabolism: 7, 5
- Fructose and mannose metabolism: 7, 9
- One carbon pool by folate: 7, 6
- Pentose and glucuronate interconversions: 6, 11
- Starch and sucrose metabolism: 6, 4
- Glycerophospholipid metabolism: 6, 6
- Nitrogen metabolism: 6, 8
- Peptidoglycan biosynthesis: 6, 5
- Glutathione metabolism: 6, 14
- Fatty Acid Degradation: 5, 16
- Galactose metabolism: 5, 7
- Inositol phosphate metabolism: 5, 4
- Tryptophan metabolism: 5, 6
- Glycerolipid metabolism: 4, 18
- Sulfur metabolism: 4, 7
- Ascorbate and aldarate metabolism: 4, 4
- Biotin metabolism: 4, 6
- Taurine and hypotaurine metabolism: 3, 4
- Synthesis and degradation of ketone bodies: 3, 3
- D-Glutamine and D-glutamate metabolism: 3, 3
- beta-Alanine metabolism: 3, 7
- Carbon fixation in photosynthetic organisms: 3, 4
- catechol degradation to beta-ketoadipate: 2, 2
- Methane metabolism: 2, 2
- Aminobenzoate degradation: 2, 4
- superpathway of chorismate metabolism: 2, 3
- D-Alanine metabolism: 2, 3
- Butanoate metabolism: 2, 12
- Phosphonate and phosphinate metabolism: 2, 2
- long-chain fatty acid activation: 2, 10
- Butirosin and neomycin biosynthesis: 2, 2
- aerobic respiration I (cytochrome c): 2, 5
- glycerol-3-phosphate to cytochrome bo oxidase electron transfer: 2, 1
- Lipid A-core biosynthesis (E. coli K-12): 2, 2
- Lipoic acid metabolism: 1, 1
- arsenic detoxification (mammals): 1, 2
- pentose phosphate pathway (oxidative branch) I: 1, 2
- superoxide radicals degradation: 1, 2
- Selenocompound metabolism: 1, 1
- TCA cycle VII (acetate-producers): 1, 2
- glycerol degradation I: 1, 1
- ophiobolin F biosynthesis: 1, 1
- Biosynthesis of siderophore group nonribosomal peptides: 1, 3
- L-valine degradation I: 1, 2
- superpathway of (Kdo)2-lipid A biosynthesis: 1, 1
- superpathway of phospholipid biosynthesis I (bacteria): 1, 2
- ATP biosynthesis: 1, 5
- superpathway of methylglyoxal degradation: 1, 1
- Cyanoamino acid metabolism: 1, 2
- pyruvate to cytochrome bo oxidase electron transfer: 1, 1
- superpathway of purine nucleotides de novo biosynthesis II: 1, 1
- superpathway of histidine, purine, and pyrimidine biosynthesis: 1, 1
- enterobacterial common antigen biosynthesis: 1, 1
- choline-O-sulfate degradation: 1, 1
- rubber biosynthesis: 1, 1
- Carbon fixation pathways in prokaryotes: 1, 4
- (aminomethyl)phosphonate degradation: 1, 2
- acetoin degradation: 1, 3
- Styrene degradation: 1, 2
- aminopropanol phosphate biosynthesis II: 1, 0
- Tropane, piperidine and pyridine alkaloid biosynthesis: 1, 0
- L-lysine biosynthesis I: 1, 0
- Toluene degradation: 1, 0

Biomass reaction GramNegativeBiomass auto biomass: 0.010648 Dianteisoheptadecanoylphosphatidylglycerol + 0.00309647 FAD + 0.00309647 2-Demethylmenaquinone 8 + 0.241799 L-Isoleucine + 0.50987 Glycine + 0.010648 Diisoheptadecanoylphosphatidylethanolamine + 0.00309647 NADP + 0.427934 L-Alanine + Protein biosynthesis + 0.0761465 L-Cysteine + 0.010648 Diisoheptadecanoylphosphatidylglycerol + 0.00309647 Zn2+ + 0.0250106 core oligosaccharide lipid A + 35.5403 H2O + 0.127801 L-Methionine + 0.154519 L-Phenylalanine + 0.0194319 dGTP + 0.0250106 Peptidoglycan polymer (n subunits) + 0.120677 L-Tyrosine + 0.00309647 CoA + 0.010648 Dianteisoheptadecanoylphosphatidylethanolamine + 0.00309647 Siroheme + 0.135407 GTP + 0.00309647 Cl- + 0.00309647 5-Methyltetrahydrofolate + 0.184355 L-Proline + 0.0908319 UTP + 0.00309647 Tetrahydrofolate + 0.00309647 Cu2+ + 0.352233 L-Valine + 0.010648 Stearoylcardiolipin (B. subtilis) + 0.00309647 10-Formyltetrahydrofolate + 0.375389 L-Leucine + 0.00309647 Spermidine + 0.00309647 Mn2+ + 0.00309647 Mg + 0.200831 L-Aspartate + 0.211073 L-Threonine + 0.285438 L-Lysine + 0.00309647 Putrescine + 0.00309647 Sulfate + 0.010648 Phosphatidylglycerol dioctadecanoyl + 0.010648 Isoheptadecanoylcardiolipin (B. subtilis) + 0.0792636 L-Histidine + 0.0472019 L-Tryptophan + RNA transcription + 0.00309647 TPP + 0.200831 L-Asparagine + 0.0250106 Bactoprenyl diphosphate + 0.179456 L-Serine + 0.219088 L-Glutamine + DNA replication + 0.00309647 Riboflavin + 0.00309647 Ca2+ + 0.0194319 dCTP + 0.00309647 Fe2+ + 0.010648 Anteisoheptadecanoylcardiolipin (B. subtilis) + 0.00309647 GSH + 0.00309647 Pyridoxal phosphate + 0.00309647 NAD + 0.00309647 Calomide + 0.00309647 Menaquinone 8 + 0.012606 TTP + 0.00309647 Co2+ + 0.00309647 K+ + 0.012606 dATP + 0.00309647 Ubiquinone-8 + 40.1102 ATP + 0.00309647 fe3 + 0.00309647 ACP + 0.00309647 S-Adenosyl-L-methionine + 0.0841036 CTP + 0.010648 phosphatidylethanolamine dioctadecanoyl + 0.246697 L-Arginine + 0.00309647 Heme + 0.219088 L-Glutamate => 40 ADP + 0.0250106 Peptidoglycan polymer (n-1 subunits) + 0.00309647 Dimethylbenzimidazole + 40 H+ + 0.00309647 Cobinamide + 0.00309647 apo-ACP + Biomass + 0.484594 PPi + 39.9969 Phosphate